# External stimuli response > carbon dioxide > sensing and signalling > signal transducer kinase (OST1)

Organism: Medicago truncatula
Source: MapMan bin assignment (PLAZA 5.0)

Genes assigned to this bin (2):
- Medtr1g034030
- Medtr4g086855

Identifier: 26.2.1.3
Parent bin: External stimuli response > carbon dioxide > sensing and signalling
